Organism: Corynebacterium glaucum. Proteins placed by automatic annotation (unreviewed entries).

Sub-pathway: D-glyceraldehyde 3-phosphate and beta-D-fructose 6-phosphate from D-ribose 5-phosphate and D-xylulose 5-phosphate (non-oxidative stage)
Step 2 of 3: transaldolase (EC 2.2.1.2). Genes: tal (CGLAU_06680, A0A1Q2HWS8)
  D-sedoheptulose 7-phosphate + D-glyceraldehyde 3-phosphate = D-erythrose 4-phosphate + beta-D-fructose 6-phosphate [RHEA:17053]

Sub-pathway: D-ribulose 5-phosphate from D-glucose 6-phosphate (oxidative stage)
Step 1 of 3: glucose-6-phosphate dehydrogenase (NADP(+)) (EC 1.1.1.49); glucose-6-phosphate dehydrogenase [NAD(P)(+)] (EC 1.1.1.363). Genes: zwf (CGLAU_06685, A0A1Q2HWT4)
  D-glucose 6-phosphate + NADP(+) = 6-phospho-D-glucono-1,5-lactone + NADPH + H(+) [RHEA:15841]
Step 2 of 3: 6-phosphogluconolactonase (EC 3.1.1.31). Genes: pgl (CGLAU_06695, A0A1Q2HWS2)
  6-phospho-D-glucono-1,5-lactone + H2O = 6-phospho-D-gluconate + H(+) [RHEA:12556]
Step 3 of 3: phosphogluconate dehydrogenase (NADP(+)-dependent, decarboxylating) (EC 1.1.1.44). Genes: gndA (CGLAU_06265, A0A1Q2HWH8)
  6-phospho-D-gluconate + NADP(+) = D-ribulose 5-phosphate + CO2 + NADPH [RHEA:10116]

Pathway: pentose phosphate pathway (carbohydrate degradation) in Corynebacterium glaucum.
